Tetrahydrofolylpolyglutamate biosynthesis in Populus trichocarpa

Class: Cofactor biosynthesis. Proteins placed by automatic annotation (unreviewed entries).

Member: tetrahydrofolate synthase (EC 6.3.2.17). Genes: POPTR_016G041800 (A0A2K1XAJ0), POPTR_010G197800 (A0A2K1YX21)
  (6S)-5,6,7,8-tetrahydrofolyl-(gamma-L-Glu)(n) + L-glutamate + ATP = (6S)-5,6,7,8-tetrahydrofolyl-(gamma-L-Glu)(n+1) + ADP + phosphate + H(+) [RHEA:10580]
